Organism: Pan troglodytes

Receptors in cell-cell communication lists:
IL1R1: listed by ConnectomeDB2025; inferred from the human pair; PMID 11278614, 26892022
IL1RAPL1 (Interleukin-1 receptor accessory protein-like 1): listed by ConnectomeDB2025; inferred from the human pair; PMID 26892022
IL1RL2: listed by ConnectomeDB2025; inferred from the human pair; PMID 22315422, 26892022

Ligand: IL1F10